L-histidine degradation into L-glutamate in Bradyrhizobium pachyrhizi

Class: Amino-acid degradation. Proteins placed by automatic annotation (unreviewed entries).

Sub-pathway: N-formimidoyl-L-glutamate from L-histidine
Step 1 of 3: histidine ammonia-lyase (EC 4.3.1.3). Genes: hutH (GPL21_22625, A0A844SPC8)
  L-histidine = trans-urocanate + NH4(+) [RHEA:21232]
Step 2 of 3: urocanate hydratase (EC 4.2.1.49). Genes: hutU (GPL21_22630, A0A844SLN2)
  4-imidazolone-5-propanoate = trans-urocanate + H2O [RHEA:13101]
Step 3 of 3: imidazolonepropionase (EC 3.5.2.7). Genes: hutI (GPL21_22620, A0A844SPZ3)
  4-imidazolone-5-propanoate + H2O = N-formimidoyl-L-glutamate [RHEA:23660]
